EMBL GEMs Sanguibacter gelidistatuariae ISLP 3: Transport, Outer Membrane Porin
Organism: Sanguibacter gelidistatuariae ISLP 3
69 reactions and 3 genes.
The model file names no subsystems; reactions are grouped by the subsystem or pathway that their identifiers have in BiGG, VMH, KEGG or MetaCyc, so a group may be only a fragment of its pathway.

1. LalaDgluMdap (tripeptide) transport via diffusion (extracellular to periplasm) (3PEPTtex)
   L-alanine-D-glutamate-meso-2,6-diaminoheptanedioate [extracellular space] <-> L-alanine-D-glutamate-meso-2,6-diaminoheptanedioate [periplasm]

2. N-Acetyl-D-glucosamine transport via diffusion (extracellular to periplasm) (ACGAtex)
   N-Acetyl-D-glucosamine [extracellular space] <-> N-Acetyl-D-glucosamine [periplasm]

3. Acetate transport via diffusion (extracellular to periplasm) (ACtex)
   Acetate [extracellular space] <-> Acetate [periplasm]
   Genes: WP_093183479.1

4. GlcNAc-anhMurNAc transport via diffusion (extracellular to periplasm) (ANHGMtex)
   N-Acetyl-D-glucosamine(anhydrous)N-Acetylmuramic acid [extracellular space] <-> N-Acetyl-D-glucosamine(anhydrous)N-Acetylmuramic acid [periplasm]

5. L-arabinose transport via diffusion (extracellular to periplasm) (ARBtex)
   L-Arabinose [extracellular space] <-> L-Arabinose [periplasm]

6. L-asparagine transport via diffusion (extracellular to periplasm) (ASNtex)
   L-Asparagine [extracellular space] <-> L-Asparagine [periplasm]

7. Arsenite transport via diffusion (extracellular to periplasm) (ASO3tex)
   Arsenite [extracellular space] <-> Arsenite [periplasm]

8. L-aspartate transport via diffusion (extracellular to periplasm) (ASPtex)
   L-Aspartate [extracellular space] <-> L-Aspartate [periplasm]

9. Butanesulfonate transport via diffusion (extracellular to periplasm) (BUTSO3tex)
   Butanesulfonate [extracellular space] <-> Butanesulfonate [periplasm]
   Genes: WP_093183479.1

10. Butyrate transport via diffusion (extracellular to periplasm) (BUTtex)
   Butyrate (n-C4:0) [extracellular space] <-> Butyrate (n-C4:0) [periplasm]
   Genes: WP_093183479.1

11. Calcium (Ca+2) transport via diffusion (extracellular to periplasm) (CA2tex), EC 3.6.3.8
   Calcium [extracellular space] <-> Calcium [periplasm]
   Genes: WP_093183479.1

12. Cadmium (Cd+2) transport via diffusion (extracellular to periplasm) (CD2tex)
   Cadmium [extracellular space] <-> Cadmium [periplasm]
   Genes: WP_093183479.1

13. L-Cysteinylglycine transport via diffusion (extracellular to periplasm) (CGLYtex)
   Cys-Gly [extracellular space] <-> Cys-Gly [periplasm]

14. Choline transport via diffusion (extracellular to periplasm) (CHLtex)
   Choline [extracellular space] <-> Choline [periplasm]

15. Chloride (Cl-1) transport via diffusion (extracellular to periplasm) (CLtex)
   Chloride [extracellular space] <-> Chloride [periplasm]
   Genes: WP_093183479.1

16. CO2 transport via diffusion (extracellular to periplasm) (CO2tex)
   CO2 [extracellular space] <-> CO2 [periplasm]
   Genes: WP_093183479.1

17. Cobalt (Co+2) transport via diffusion (extracellular to periplasm) (COBALT2tex)
   Co2+ [extracellular space] <-> Co2+ [periplasm]
   Genes: WP_093183479.1

18. Copper (Cu+2) transport via diffusion (extracellular to periplasm) (CU2tex)
   Cu2+ [extracellular space] <-> Cu2+ [periplasm]
   Genes: WP_093183479.1

19. D-arabinose transport via diffusion (extracellular to periplasm) (DARBtex)
   D Arabinose [extracellular space] <-> D Arabinose [periplasm]
   Genes: WP_093184308.1

20. Decanoate transport via diffusion (extracellular to periplasm) (DCAtex)
   Decanoate (n-C10:0) [extracellular space] <-> Decanoate (n-C10:0) [periplasm]

21. Ethanesulfonate transport via diffusion (extracellular to periplasm) (ETHSO3tex)
   Ethanesulfonate [extracellular space] <-> Ethanesulfonate [periplasm]
   Genes: WP_093183479.1

22. Ethanol transport via diffusion (extracellular to periplasm) (ETOHtex)
   Ethanol [extracellular space] <-> Ethanol [periplasm]
   Genes: WP_093183479.1

23. Iron (II) transport via diffusion (extracellular to periplasm) (FE2tex)
   Fe2+ [extracellular space] <-> Fe2+ [periplasm]
   Genes: WP_093183479.1

24. Iron (III) transport via diffusion (extracellular to periplasm) (FE3tex)
   Fe3+ [extracellular space] <-> Fe3+ [periplasm]
   Genes: WP_093183479.1

25. Formate transport via diffusion (extracellular to periplasm) (FORtex)
   Formate [extracellular space] <-> Formate [periplasm]
   Genes: WP_093183479.1

26. D-fructuronate transport via diffusion (extracellular) (FRUURtex)
   D-Fructuronate [extracellular space] <-> D-Fructuronate [periplasm]

27. Glycero-3-phosphocholine transport via diffusion (extracellular to periplasm) (G3PCtex)
   Sn-Glycero-3-phosphocholine [extracellular space] <-> Sn-Glycero-3-phosphocholine [periplasm]

28. Glycero-3-phosphoethanolamine transport via diffusion (extracellular to periplasm) (G3PEtex)
   Sn-Glycero-3-phosphoethanolamine [extracellular space] <-> Sn-Glycero-3-phosphoethanolamine [periplasm]

29. Glycero-3-phospho-1-inositol transport via diffusion (extracellular to periplasm) (G3PItex)
   Sn-Glycero-3-phospho-1-inositol [extracellular space] <-> Sn-Glycero-3-phospho-1-inositol [periplasm]

30. Glycerophosphserine transport via diffusion (extracellular to periplasm) (G3PStex)
   Glycerophosphoserine [extracellular space] <-> Glycerophosphoserine [periplasm]

31. D-glucuronat transport via diffusion (extracellular to periplasm) (GLCURtex)
   D-Glucuronate [extracellular space] <-> D-Glucuronate [periplasm]
   Genes: WP_093183479.1

32. L-glutamine transport via diffusion (extracellular to periplasm) (GLNtex)
   L-Glutamine [extracellular space] <-> L-Glutamine [periplasm]

33. Glycerol transport via diffusion (extracellular to periplasm) (GLYCtex)
   Glycerol [extracellular space] <-> Glycerol [periplasm]
   Genes: WP_093183479.1

34. H2O transport via diffusion (extracellular to periplasm) (H2Otex)
   H2O [extracellular space] <-> H2O [periplasm]
   Genes: WP_093182294.1 or WP_093183479.1 (can also be spontaneous)

35. Hydrogen transport via diffusion (extracellular to periplasm) (H2tex)
   H2 [extracellular space] <-> H2 [periplasm]
   Genes: WP_093183479.1

36. L-histidine transport via diffusion (extracellular to periplasm) (HIStex)
   L-Histidine [extracellular space] <-> L-Histidine [periplasm]

37. Proton transport via diffusion (extracellular to periplasm) (Htex)
   H+ [extracellular space] <-> H+ [periplasm]
   Genes: WP_093183479.1

38. Hypoxanthine transport via diffusion (extracellular to periplasm) (HYXNtex)
   Hypoxanthine [extracellular space] <-> Hypoxanthine [periplasm]
   Genes: WP_093183479.1

39. L-isoleucine transport via diffusion (extracellular to periplasm) (ILEtex)
   L-Isoleucine [extracellular space] <-> L-Isoleucine [periplasm]
   Genes: WP_093183479.1

40. Isethionate transport via diffusion (extracellular to periplasm) (ISETACtex)
   Isethionic acid [extracellular space] <-> Isethionic acid [periplasm]
   Genes: WP_093183479.1

41. Potassium transport via diffusion (extracellular to periplasm) (Ktex)
   Potassium [extracellular space] <-> Potassium [periplasm]
   Genes: WP_093183479.1

42. L-leucine transport via diffusion (extracellular to periplasm) (LEUtex)
   L-Leucine [extracellular space] <-> L-Leucine [periplasm]
   Genes: WP_093183479.1

43. L-lysine transport via diffusion (extracellular to periplasm) (LYStex)
   L-Lysine [extracellular space] <-> L-Lysine [periplasm]
   Genes: WP_093183479.1

44. Methanol transport via diffusion (extracellular to periplasm) (MEOHtex)
   Methanol [extracellular space] <-> Methanol [periplasm]
   Genes: WP_093183479.1

45. Magnesium (Mg+2) transport via diffusion (extracellular to periplasm) (MG2tex)
   Magnesium [extracellular space] <-> Magnesium [periplasm]
   Genes: WP_093183479.1

46. Manganese (Mn+2) transport via diffusion (extracellular to periplasm) (MNtex)
   Mn2+ [extracellular space] <-> Mn2+ [periplasm]
   Genes: WP_093183479.1

47. Molybdate transport via diffusion (extracellular to periplasm) (MOBDtex)
   Molybdate [extracellular space] <-> Molybdate [periplasm]
   Genes: WP_093183479.1

48. Methanesulfonate transport via diffusion (extracellular to periplasm) (MSO3tex)
   Methanesulfonate [extracellular space] <-> Methanesulfonate [periplasm]
   Genes: WP_093183479.1

49. Sodium transport via diffusion (extracellular to periplasm) (NAtex)
   Sodium [extracellular space] <-> Sodium [periplasm]
   Genes: WP_093183479.1

50. Ammonia transport via diffusion (extracellular to periplasm) (NH4tex)
   Ammonium [extracellular space] <-> Ammonium [periplasm]
   Genes: WP_093183479.1 (can also be spontaneous)

51. Nickel transport via diffusion (extracellular to periplasm) (NI2tex)
   Nickel [extracellular space] <-> Nickel [periplasm]
   Genes: WP_093183479.1

52. Nitrite transport via diffusion (extracellular to periplasm) (NO2tex)
   Nitrite [extracellular space] <-> Nitrite [periplasm]
   Genes: WP_093183479.1

53. Nitrate transport via diffusion (extracellular to periplasm) (NO3tex)
   Nitrate [extracellular space] <-> Nitrate [periplasm]
   Genes: WP_093183479.1

54. Octanoate transport via diffusion (extracellular to periplasm) (OCTAtex)
   Octanoate (n-C8:0) [extracellular space] <-> Octanoate (n-C8:0) [periplasm]

55. Phosphate transport via diffusion (extracellular to periplasm) (PItex)
   Phosphate [extracellular space] <-> Phosphate [periplasm]
   Genes: WP_093183479.1

56. Propionate transport via diffusion (PPAtex)
   Propionate (n-C3:0) [extracellular space] <-> Propionate (n-C3:0) [periplasm]
   Genes: WP_093183479.1

57. Phosphonate transport via diffusion (extracellular to periplasm) (PPTtex)
   Phosphonate [extracellular space] <-> Phosphonate [periplasm]

58. L-Prolinylglycine transport via diffusion (extracellular to periplasm) (PROGLYtex)
   L-Prolinylglycine [extracellular space] <-> L-Prolinylglycine [periplasm]

59. Pyruvate transport via diffusion (extracellular to periplasm) (PYRtex)
   Pyruvate [extracellular space] <-> Pyruvate [periplasm]
   Genes: WP_093183479.1

60. Raffinose transport transport via diffusion extracellular to periplasm (RAFFtex)
   Raffinose [extracellular space] <-> Raffinose [periplasm]
   Genes: WP_093184308.1

61. Ribose transport via diffusion (extracellular to periplasm) (RIBtex)
   D-Ribose [extracellular space] <-> D-Ribose [periplasm]

62. Sulfate transport via diffusion (extracellular to periplasm) (SO4tex)
   Sulfate [extracellular space] <-> Sulfate [periplasm]
   Genes: WP_093183479.1

63. Sulfoaceate transport via diffusion (extracellular to periplasm) (SULFACtex)
   Sulfoacetate [extracellular space] <-> Sulfoacetate [periplasm]
   Genes: WP_093183479.1

64. Taurine transport via diffusion (extracellular to periplasm) (TAURtex)
   Taurine [extracellular space] <-> Taurine [periplasm]
   Genes: WP_093183479.1

65. Thiosulfate transport via diffusion (extracellular to periplasm) (TSULtex)
   Thiosulfate [extracellular space] <-> Thiosulfate [periplasm]
   Genes: WP_093183479.1

66. UMP transport via diffusion (extracellular to periplasm) (UMPtex)
   UMP [extracellular space] <-> UMP [periplasm]

67. Uracil transport via diffusion (extracellular to periplasm) (URAtex)
   Uracil [extracellular space] <-> Uracil [periplasm]

68. L-valine transport via diffusion (extracellular to periplasm) (VALtex)
   L-Valine [extracellular space] <-> L-Valine [periplasm]
   Genes: WP_093183479.1

69. Zinc (Zn+2) transport via diffusion (extracellular to periplasm) (Zn2tex)
   Zinc [extracellular space] <-> Zinc [periplasm]
   Genes: WP_093183479.1